MapMan bin: Vesicle trafficking > endocytic trafficking > ESCRT-mediated sorting > ESCRT-regulatory factor (ISTL)
Species: Utricularia gibba
Database: MapMan bin assignment (PLAZA 5.0)
Identifier: 22.4.1.5
Parent bin: Vesicle trafficking > endocytic trafficking > ESCRT-mediated sorting

Genes assigned to this bin (8):
unitig_62.g23720, unitig_8.g3439, unitig_37.g13118, unitig_88.g27773, unitig_46.g18004, unitig_26.g10614, unitig_26.g8976, unitig_62.g23719
